L-leucine degradation in Neotoma lepida

Class: Amino-acid degradation. Proteins placed by automatic annotation (unreviewed entries).

Sub-pathway: (S)-3-hydroxy-3-methylglutaryl-CoA from 3-isovaleryl-CoA
Step 1 of 3: isovaleryl-CoA dehydrogenase (EC 1.3.8.4); short-chain acyl-CoA dehydrogenase (EC 1.3.8.1). Genes: A6R68_12100 (A0A1A6H636)
  3-methylbutanoyl-CoA + oxidized [electron-transfer flavoprotein] + H(+) = 3-methylbut-2-enoyl-CoA + reduced [electron-transfer flavoprotein] [RHEA:12276]
  butanoyl-CoA + oxidized [electron-transfer flavoprotein] + H(+) = (2E)-butenoyl-CoA + reduced [electron-transfer flavoprotein] [RHEA:24004]
  hexanoyl-CoA + oxidized [electron-transfer flavoprotein] + H(+) = (2E)-hexenoyl-CoA + reduced [electron-transfer flavoprotein] [RHEA:43464]
  pentanoyl-CoA + oxidized [electron-transfer flavoprotein] + H(+) = (2E)-pentenoyl-CoA + reduced [electron-transfer flavoprotein] [RHEA:43456]
Step 2 of 3: methylcrotonoyl-CoA carboxylase (EC 6.4.1.4). Genes: A6R68_01150 (A0A1A6GWH2)
  3-methylbut-2-enoyl-CoA + hydrogencarbonate + ATP = 3-methyl-(2E)-glutaconyl-CoA + ADP + phosphate + H(+) [RHEA:13589]
